Organism: Zostera marina
Source: PlantRegMap (part 2 of 2)
Method: promoter scan with the factor's binding motif, no further support

Genes with the motif in their promoter, continued:
Zosma87g00710, Zosma3g01450, Zosma287g00080, Zosma72g00390, Zosma14g00980, Zosma51g00210, Zosma96g00480, Zosma2g01330, Zosma4g01980, Zosma43g00420, Zosma258g00020, Zosma18g01320, Zosma1g00930, Zosma56g01040, Zosma75g00460, Zosma11g01210, Zosma65g00480, Zosma84g00650, Zosma66g00330, Zosma189g00250, Zosma408g00150, Zosma46g00070, Zosma62g00400, Zosma408g00110, Zosma537g00050,
Zosma22g00110, Zosma76g00340, Zosma69g00850, Zosma29g00880, Zosma68g00750, Zosma54g00160, Zosma106g00260, Zosma74g00410, Zosma15g00580, Zosma13g01030, Zosma2g00950, Zosma29g01550, Zosma5g01710, Zosma291g00090, Zosma37g00950, Zosma3g01970, Zosma21g00660, Zosma487g00090, Zosma226g00320, Zosma65g00290, Zosma4g00660, Zosma224g00350, Zosma86g00370, Zosma35g00570, Zosma87g00530,
Zosma178g00390, Zosma107g00210, Zosma14g00610, Zosma135g00100, Zosma54g00070, Zosma10g00680, Zosma33g00470, Zosma397g00070, Zosma730g00030, Zosma155g00400, Zosma19g00780, Zosma75g00720, Zosma90g00210, Zosma17g00900, Zosma2g02420, Zosma74g01010, Zosma58g00730, Zosma95g00640, Zosma193g00170, Zosma196g00180, Zosma12g00640, Zosma19g00720, Zosma356g00110, Zosma120g00490, Zosma106g00750,
Zosma50g00100, Zosma401g00030, Zosma56g00620, Zosma103g00500, Zosma38g00910, Zosma182g00060, Zosma61g00020, Zosma34g01090, Zosma48g00180, Zosma173g00100, Zosma111g00160, Zosma102g00030, Zosma107g00550, Zosma56g01300, Zosma86g00310, Zosma1249g00030, Zosma72g00710, Zosma73g00030, Zosma87g00800, Zosma310g00130, Zosma46g00080, Zosma107g00830, Zosma111g00460, Zosma1g00870, Zosma98g00050,
Zosma17g00360, Zosma101g00030, Zosma33g00890, Zosma35g00190, Zosma74g00210, Zosma306g00170, Zosma3g01860, Zosma181g00060, Zosma161g00350, Zosma153g00170, Zosma294g00260, Zosma166g00760, Zosma122g00720, Zosma38g00610, Zosma53g00800, Zosma111g00260, Zosma29g01440, Zosma37g00040, Zosma234g00010, Zosma219g00090, Zosma66g00280, Zosma176g00340, Zosma87g00940, Zosma58g00970, Zosma118g00240,
Zosma97g00370, Zosma23g01040, Zosma116g00490, Zosma89g01110, Zosma63g00340, Zosma584g00040, Zosma39g00400, Zosma114g01100, Zosma125g00210, Zosma101g00610, Zosma24g00950, Zosma3g00720, Zosma109g00530, Zosma53g00730, Zosma43g00890, Zosma11g00090, Zosma69g00190, Zosma287g00140, Zosma41g01410, Zosma124g00350, Zosma74g00450, Zosma149g00140, Zosma79g00570, Zosma42g01190, Zosma84g00030,
Zosma116g00670, Zosma81g01240, Zosma74g00390, Zosma295g00030, Zosma62g00430, Zosma70g00590, Zosma324g00240, Zosma21g00480, Zosma77g00100, Zosma80g00040, Zosma70g00470, Zosma223g00410, Zosma70g00600, Zosma113g00450, Zosma55g00410, Zosma291g00240, Zosma198g00130, Zosma4419g00010, Zosma56g01200, Zosma30g00280, Zosma87g00120, Zosma189g00030, Zosma64g00170, Zosma9g00100, Zosma5g01210,
Zosma181g00350, Zosma10g01480, Zosma38g00600, Zosma303g00040, Zosma342g00120, Zosma91g00370, Zosma118g00020, Zosma1g01500, Zosma159g00400, Zosma109g00250, Zosma2g00800, Zosma226g00300, Zosma87g00560, Zosma88g00170, Zosma42g00990, Zosma4g01970, Zosma15g00460, Zosma56g00780, Zosma225g00170, Zosma441g00010, Zosma7g00250, Zosma5g02140, Zosma63g00650, Zosma65g00770, Zosma59g00260,
Zosma102g00260, Zosma243g00080, Zosma100g00220, Zosma202g00410, Zosma558g00050, Zosma320g00070, Zosma123g00800, Zosma29g01450, Zosma31g01240, Zosma16g00060, Zosma172g00200, Zosma65g00520, Zosma201g00190, Zosma21g00070, Zosma475g00020, Zosma267g00250, Zosma122g00520, Zosma132g00510, Zosma517g00010, Zosma75g00450, Zosma4g01750, Zosma9g01030, Zosma340g00200, Zosma18g01130, Zosma161g00140,
Zosma1g01430, Zosma96g00490, Zosma47g00240, Zosma140g00100, Zosma275g00090, Zosma81g00470, Zosma6g01380, Zosma87g00820, Zosma65g00600, Zosma189g00540, Zosma22g01130, Zosma14g01730, Zosma68g00460, Zosma92g00490, Zosma198g00140, Zosma2g02210, Zosma58g00080, Zosma56g00660, Zosma24g01260, Zosma8g00420, Zosma324g00170, Zosma2g02620, Zosma40g00240, Zosma81g01260, Zosma19g01400,
Zosma81g01030, Zosma643g00030, Zosma324g00120, Zosma74g00180, Zosma202g00140, Zosma209g00340, Zosma324g00180, Zosma133g00270, Zosma339g00020, Zosma8g00990, Zosma101g00440, Zosma87g00240, Zosma156g00150, Zosma194g00070, Zosma178g00150, Zosma143g00050, Zosma226g00200, Zosma74g00890, Zosma139g00300, Zosma75g00050, Zosma86g00540, Zosma573g00080, Zosma2g02100, Zosma6g01140, Zosma63g00420,
Zosma65g00410, Zosma155g00490, Zosma11g00640, Zosma146g00560, Zosma239g00310, Zosma49g00610, Zosma425g00210, Zosma266g00010, Zosma235g00090, Zosma114g00710, Zosma128g00200, Zosma76g00180, Zosma89g00040, Zosma16g00010, Zosma71g00390, Zosma112g00290, Zosma467g00060, Zosma42g00240, Zosma351g00190, Zosma180g00160, Zosma47g00060, Zosma6g00640, Zosma10g00260, Zosma22g00570, Zosma482g00010,
Zosma161g00370, Zosma407g00010, Zosma75g00370, Zosma2g02770, Zosma29g00090, Zosma278g00070, Zosma164g00130, Zosma199g00260, Zosma125g00230, Zosma49g00080, Zosma251g00070, Zosma6g01700, Zosma13g01130, Zosma71g00500, Zosma60g00380, Zosma111g00450, Zosma24g00880, Zosma125g00670, Zosma89g00360, Zosma38g00420, Zosma170g00350, Zosma153g00100, Zosma509g00010, Zosma303g00190, Zosma81g01070,
Zosma146g00810, Zosma25g01610, Zosma24g00820, Zosma401g00080, Zosma187g00070, Zosma214g00170, Zosma31g00720, Zosma224g00310, Zosma60g00230, Zosma47g00230, Zosma44g00590, Zosma16g00050, Zosma5g01580, Zosma41g00580, Zosma75g00070, Zosma85g00220, Zosma19g01070, Zosma252g00040, Zosma186g00030, Zosma196g00090, Zosma237g00100, Zosma93g00310, Zosma8g00250, Zosma89g00900, Zosma127g00220,
Zosma114g00960, Zosma18g00280, Zosma26g01460, Zosma56g01370, Zosma148g00370, Zosma28g00680, Zosma28g01140, Zosma450g00040, Zosma85g01180, Zosma15g01270, Zosma113g00390, Zosma16g01080, Zosma81g01250, Zosma13g00810, Zosma85g00570, Zosma28g00500, Zosma1g02450, Zosma135g00290, Zosma13g01050, Zosma31g00100, Zosma93g00940, Zosma148g00200, Zosma27g00360, Zosma307g00280, Zosma72g00200,
Zosma69g00290, Zosma2g00780, Zosma38g00750, Zosma153g00300, Zosma327g00040, Zosma49g00270, Zosma85g01060, Zosma221g00230, Zosma92g00810, Zosma4g00240, Zosma25g01470, Zosma30g00480, Zosma138g00140, Zosma146g00140, Zosma24g00030, Zosma10g00820, Zosma126g00210, Zosma116g00540, Zosma63g00220, Zosma207g00030, Zosma91g00550, Zosma85g00610, Zosma212g00090, Zosma198g00190, Zosma162g00210,
Zosma246g00190, Zosma38g00920, Zosma5g01970, Zosma3g01250, Zosma195g00120, Zosma32g00620, Zosma106g00130, Zosma27g00430, Zosma118g00310, Zosma56g01270, Zosma288g00100, Zosma37g00210, Zosma40g00370, Zosma34g00140, Zosma2g01010, Zosma8g01510, Zosma51g00090, Zosma23g01360, Zosma91g00500, Zosma196g00480, Zosma115g00070, Zosma51g00220, Zosma113g00200, Zosma65g00890, Zosma3g01720,
Zosma35g00090, Zosma60g00490, Zosma16g00920, Zosma205g00050, Zosma56g00430, Zosma518g00020, Zosma37g00840, Zosma74g00250, Zosma47g00510, Zosma178g00190, Zosma87g00290, Zosma72g00050, Zosma42g00690, Zosma11g00320, Zosma10g01120, Zosma5g01770, Zosma366g00140, Zosma94g00030, Zosma198g00280, Zosma140g00200, Zosma45g00010, Zosma168g00180, Zosma54g01150, Zosma177g00310, Zosma53g00560,
Zosma93g01020, Zosma20g00600, Zosma7g01870, Zosma96g00700, Zosma81g01230, Zosma97g00020, Zosma59g00140, Zosma37g01290, Zosma25g00560, Zosma91g00260, Zosma41g00280, Zosma10g00880, Zosma1g02740, Zosma98g00170, Zosma1g01040, Zosma65g00350, Zosma8g01770, Zosma20g00390, Zosma26g00630, Zosma82g00420, Zosma178g00220, Zosma104g00260, Zosma174g00060, Zosma393g00100, Zosma180g00250,
Zosma8g00090, Zosma35g00440, Zosma21g00740, Zosma25g00480, Zosma65g00630, Zosma86g00510, Zosma109g00270, Zosma162g00220, Zosma2g00590, Zosma54g00080, Zosma16g01570, Zosma41g00410, Zosma226g00230, Zosma15g01660, Zosma9g01380, Zosma135g00360, Zosma14g01230, Zosma165g00420, Zosma13g00450, Zosma366g00090, Zosma18g00290, Zosma69g00110, Zosma265g00160, Zosma163g00080, Zosma586g00020,
Zosma37g00900, Zosma767g00020, Zosma89g00410, Zosma177g00300, Zosma4g01700, Zosma430g00040, Zosma249g00140, Zosma49g00990, Zosma256g00180, Zosma195g00190, Zosma183g00340, Zosma146g00190, Zosma397g00010, Zosma89g00320, Zosma767g00040, Zosma251g00380, Zosma116g00380, Zosma161g00190, Zosma490g00040, Zosma159g00340, Zosma49g00180, Zosma450g00070, Zosma88g00770, Zosma4g01410, Zosma278g00120,
Zosma26g01040, Zosma112g00520, Zosma81g00660, Zosma53g00790, Zosma20g00420, Zosma307g00180, Zosma38g01350, Zosma26g00060, Zosma123g00240, Zosma145g00310, Zosma50g00310, Zosma36g00510, Zosma59g00250, Zosma153g00140, Zosma175g00070, Zosma158g00300, Zosma115g00320, Zosma17g00160, Zosma91g00750, Zosma431g00080, Zosma2g02720, Zosma23g00680, Zosma213g00050, Zosma53g00550, Zosma223g00210,
Zosma22g01360, Zosma138g00020, Zosma41g00310, Zosma241g00280, Zosma79g00220, Zosma22g00690, Zosma164g00310, Zosma70g00080, Zosma114g00450, Zosma24g00940, Zosma88g00570, Zosma225g00050, Zosma169g00310, Zosma122g00510, Zosma310g00050, Zosma563g00030, Zosma7g00490, Zosma155g00370, Zosma22g01170, Zosma34g00560, Zosma112g00330, Zosma15g00890, Zosma116g00610, Zosma24g01120, Zosma16g00970,
Zosma224g00300, Zosma87g00670, Zosma302g00030, Zosma357g00040, Zosma96g00500, Zosma24g01320, Zosma67g00550, Zosma294g00090, Zosma54g00840, Zosma108g00360, Zosma43g00940, Zosma104g00220, Zosma56g01390, Zosma41g01350, Zosma248g00480, Zosma324g00090, Zosma5g00920, Zosma5g02190, Zosma64g00740, Zosma23g00530, Zosma215g00320, Zosma95g00140, Zosma266g00070, Zosma162g00490, Zosma4g01290,
Zosma17g00630, Zosma103g00710, Zosma111g00290, Zosma15g00550, Zosma43g00770, Zosma88g00220, Zosma226g00190, Zosma135g00330, Zosma221g00060, Zosma86g00380, Zosma41g01420, Zosma415g00140, Zosma425g00190, Zosma196g00120, Zosma3g00460, Zosma5g02350, Zosma1g02140, Zosma345g00040, Zosma117g00900, Zosma67g00090, Zosma146g00830, Zosma29g01230, Zosma106g00520, Zosma120g00600, Zosma161g00470,
Zosma304g00030, Zosma74g00370, Zosma10g00400, Zosma86g00060, Zosma125g00610, Zosma121g00720, Zosma120g00510, Zosma223g00450, Zosma330g00070, Zosma105g00500, Zosma76g00510, Zosma44g00020, Zosma64g00380, Zosma87g00570, Zosma124g00230, Zosma5g01520, Zosma12g00740, Zosma6g02270, Zosma101g00100, Zosma78g00920, Zosma103g00400, Zosma4g01250, Zosma21g01090, Zosma174g00300, Zosma332g00040,
Zosma95g00180, Zosma65g00870, Zosma89g00250, Zosma164g00060, Zosma14g00090, Zosma289g00090, Zosma5g00660, Zosma86g00040, Zosma149g00120, Zosma54g00600, Zosma261g00010, Zosma174g00410, Zosma23g01210, Zosma102g00040, Zosma9g01360, Zosma375g00090, Zosma10g00160, Zosma9g01250, Zosma37g00370, Zosma162g00730, Zosma45g00760, Zosma3g01730, Zosma40g00510, Zosma39g00450, Zosma71g00290,
Zosma2g03310, Zosma75g00290, Zosma92g00260, Zosma54g00290, Zosma213g00130, Zosma220g00130, Zosma15g00350, Zosma69g00620, Zosma2g03320, Zosma33g00520, Zosma29g01750, Zosma146g00100, Zosma230g00220, Zosma103g00240, Zosma70g00720, Zosma9g00330, Zosma18g00430, Zosma66g00350, Zosma86g00550, Zosma41g01380, Zosma98g00290, Zosma2082g00030, Zosma24g00150, Zosma1g01010, Zosma113g00670,
Zosma238g00040, Zosma181g00310, Zosma87g00920, Zosma68g00330, Zosma176g00310, Zosma48g00300, Zosma18g01190, Zosma52g00190, Zosma474g00080, Zosma152g00080, Zosma323g00190, Zosma198g00150, Zosma29g00440, Zosma85g00940, Zosma21g00700, Zosma23g01420, Zosma43g00410, Zosma120g00560, Zosma158g00020, Zosma52g00470, Zosma114g00260, Zosma506g00020, Zosma289g00310, Zosma2g02880, Zosma44g01300,
Zosma13g00250, Zosma730g00040, Zosma162g00010, Zosma93g00900, Zosma55g00280, Zosma156g00200, Zosma209g00060, Zosma32g00200, Zosma699g00030, Zosma93g00950, Zosma37g00550, Zosma319g00050, Zosma306g00200, Zosma419g00050, Zosma222g00130, Zosma25g01680, Zosma13g00630, Zosma25g01340, Zosma28g00940, Zosma164g00140, Zosma223g00470, Zosma11g00780, Zosma128g00360, Zosma203g00140, Zosma69g00070,
Zosma174g00420, Zosma204g00140, Zosma10g00580, Zosma534g00010, Zosma265g00220, Zosma7g01530, Zosma104g00330, Zosma235g00240, Zosma623g00030, Zosma207g00290, Zosma65g00340, Zosma11g00860, Zosma14g00570, Zosma40g00320, Zosma135g00450, Zosma128g00270, Zosma33g00910, Zosma38g01340, Zosma48g00600, Zosma15g01500, Zosma3g01530, Zosma147g00230, Zosma175g00230, Zosma132g00050, Zosma39g00550,
Zosma169g00490, Zosma178g00550, Zosma160g00200, Zosma75g00220, Zosma69g00450, Zosma92g00520, Zosma175g00190, Zosma118g00580, Zosma32g00380, Zosma170g00070, Zosma36g00640, Zosma237g00090, Zosma26g01200, Zosma120g00730, Zosma65g00430, Zosma2g03230, Zosma56g00710, Zosma5g02900, Zosma1g00850, Zosma41g00610, Zosma36g00730, Zosma292g00170, Zosma292g00070, Zosma107g00730, Zosma87g00270,
Zosma244g00100, Zosma8g01620, Zosma37g01470, Zosma178g00540, Zosma30g01260, Zosma188g00250, Zosma69g01010, Zosma24g00540, Zosma33g01210, Zosma3g00600, Zosma331g00100, Zosma71g00050, Zosma11g00950, Zosma65g00030, Zosma315g00030, Zosma10g00040, Zosma120g00410, Zosma113g00030, Zosma186g00200, Zosma6g01220, Zosma69g00610, Zosma125g00140, Zosma38g00490, Zosma290g00010, Zosma522g00040,
Zosma92g00320, Zosma6g00590, Zosma122g00030, Zosma1g02860, Zosma98g00530, Zosma48g00050, Zosma9953g00020, Zosma1g02230, Zosma256g00040, Zosma96g00250, Zosma2g01530, Zosma513g00060, Zosma36g00080, Zosma1g01630, Zosma185g00510, Zosma1g03880, Zosma98g00210, Zosma184g00030, Zosma146g00400, Zosma10g01210, Zosma163g00180, Zosma94g00360, Zosma22g01180, Zosma1g00040, Zosma13g00840,
Zosma240g00230, Zosma123g00040, Zosma1g01650, Zosma53g00980, Zosma107g00350, Zosma203g00040, Zosma132g00420, Zosma41g00330, Zosma133g00110, Zosma294g00160, Zosma57g00490, Zosma456g00040, Zosma9g01060, Zosma401g00090, Zosma78g00830, Zosma39g00140, Zosma41g00130, Zosma177g00230, Zosma107g00820, Zosma14g00690, Zosma168g00150, Zosma52g01380, Zosma192g00190, Zosma92g00160, Zosma48g00070,
Zosma22g00800, Zosma18g01220, Zosma116g00300, Zosma52g01300, Zosma144g00060, Zosma138g00110, Zosma44g01610, Zosma101g00800, Zosma165g00200, Zosma78g00210, Zosma26g01400, Zosma171g00240, Zosma185g00580, Zosma196g00350, Zosma155g00150, Zosma2g02830, Zosma65g00980, Zosma339g00080, Zosma192g00180, Zosma79g00150, Zosma44g00610, Zosma21g00010, Zosma146g00680, Zosma87g00100, Zosma85g00160,
Zosma38g00190, Zosma28g00720, Zosma5g02910, Zosma71g00560, Zosma65g00610, Zosma262g00010, Zosma91g00860, Zosma65g00960, Zosma425g00100, Zosma265g00240, Zosma21g00440, Zosma217g00250, Zosma29g00320, Zosma107g00490, Zosma39g00070, Zosma283g00160, Zosma92g00910, Zosma43g00740, Zosma77g01000, Zosma112g00310, Zosma148g00270, Zosma116g00750, Zosma50g00070, Zosma194g00050, Zosma4g01550,
Zosma223g00510, Zosma61g00220, Zosma486g00050, Zosma21g00130, Zosma21g00390, Zosma92g00250, Zosma128g00310, Zosma84g00360, Zosma282g00180, Zosma89g01310, Zosma81g00130, Zosma77g00960, Zosma40g00670, Zosma104g00460, Zosma97g00150, Zosma53g00810, Zosma47g00280, Zosma221g00220, Zosma76g00830, Zosma1g02420, Zosma75g00380, Zosma425g00040, Zosma56g00730, Zosma136g00330, Zosma33g01030,
Zosma297g00090, Zosma79g00160, Zosma538g00090, Zosma80g00170, Zosma194g00230, Zosma86g00320, Zosma70g00410, Zosma9g01190, Zosma147g00290, Zosma139g00200, Zosma150g00140, Zosma84g00020, Zosma26g00200, Zosma77g00270, Zosma215g00060, Zosma81g00630, Zosma281g00230, Zosma172g00350, Zosma5g00970, Zosma169g00060, Zosma113g00360, Zosma59g00520, Zosma338g00010, Zosma105g00580, Zosma125g00360,
Zosma356g00080, Zosma317g00100, Zosma149g00090, Zosma2g01680, Zosma165g00230, Zosma208g00120, Zosma97g00590, Zosma120g00400, Zosma34g00090, Zosma6g01250, Zosma37g00120, Zosma64g00560, Zosma79g00320, Zosma77g00400, Zosma47g00070, Zosma137g00030, Zosma164g00350, Zosma87g00280, Zosma13g00900, Zosma103g00250, Zosma116g00340, Zosma72g00690, Zosma129g00130, Zosma4g01380, Zosma98g00520,
Zosma185g00540, Zosma26g00410, Zosma25g01050, Zosma85g01160, Zosma6g01800, Zosma72g00630, Zosma96g00260, Zosma59g00300, Zosma320g00040, Zosma182g00080, Zosma121g00080, Zosma101g00600, Zosma153g00250, Zosma64g00200, Zosma39g00280, Zosma30g00370, Zosma77g00620, Zosma214g00440, Zosma2g03570, Zosma76g00420, Zosma27g01060, Zosma292g00080, Zosma80g00210, Zosma99g00840, Zosma361g00140,
Zosma171g00560, Zosma28g00930, Zosma79g00680, Zosma54g00700, Zosma69g00370, Zosma72g00250, Zosma158g00330, Zosma383g00030, Zosma101g00060, Zosma7g00280, Zosma45g00640, Zosma182g00090, Zosma70g00400, Zosma52g00780, Zosma60g00340, Zosma196g00370, Zosma54g00460, Zosma49g01000, Zosma199g00210, Zosma131g00030, Zosma373g00050, Zosma136g00320, Zosma82g00480, Zosma74g00320, Zosma5g01890,
Zosma101g00120, Zosma6g02280, Zosma20g01000, Zosma13g00780, Zosma224g00190, Zosma154g00030, Zosma231g00070, Zosma27g01180, Zosma21g00150, Zosma111g00390, Zosma133g00740, Zosma17g00270, Zosma351g00110, Zosma5g02650, Zosma111g00200, Zosma306g00160, Zosma28g00470, Zosma24g00560, Zosma375g00080, Zosma52g00030, Zosma125g00310, Zosma28g01160, Zosma44g00530, Zosma41g00040, Zosma31g00160,
Zosma44g00390, Zosma188g00110, Zosma81g00680, Zosma56g00680, Zosma2g02080, Zosma203g00110, Zosma9g01520, Zosma11g00390, Zosma1g02170, Zosma324g00210, Zosma105g00510, Zosma207g00010, Zosma114g00560, Zosma600g00010, Zosma133g00360, Zosma30g01160, Zosma253g00100, Zosma76g00710, Zosma406g00030, Zosma85g01140, Zosma106g00550, Zosma8g01350, Zosma32g00590, Zosma122g00830, Zosma60g00310,
Zosma2g01790, Zosma120g00440, Zosma163g00210, Zosma58g00380, Zosma6g01610, Zosma146g00110, Zosma98g00390, Zosma2g00160, Zosma34g00550, Zosma24g00010, Zosma258g00260, Zosma74g01100, Zosma107g00620, Zosma76g01060, Zosma87g00080, Zosma53g00580, Zosma39g00320, Zosma148g00300, Zosma14g01530, Zosma60g00330, Zosma165g00090, Zosma391g00050, Zosma104g00180, Zosma80g00220, Zosma139g00210,
Zosma56g00690, Zosma93g00410, Zosma3g01480, Zosma180g00180, Zosma99g00270, Zosma10g00610, Zosma2g00990, Zosma89g00810, Zosma93g00510, Zosma140g00280, Zosma474g00020, Zosma189g00440, Zosma69g00880, Zosma78g00280, Zosma360g00070, Zosma96g00270, Zosma52g00250, Zosma146g00030, Zosma3g01330, Zosma14g01640, Zosma1g02680, Zosma180g00200, Zosma5g00310, Zosma74g00920, Zosma13g01200,
Zosma117g00350, Zosma150g00340, Zosma238g00090, Zosma46g00540, Zosma58g00840, Zosma57g00160, Zosma440g00030, Zosma303g00080, Zosma194g00100, Zosma65g00840, Zosma293g00080, Zosma207g00230, Zosma74g00910, Zosma7g01090, Zosma94g00450, Zosma309g00090, Zosma223g00200, Zosma16g01230, Zosma82g00300, Zosma46g00310, Zosma221g00120, Zosma161g00460, Zosma65g00750, Zosma87g00600, Zosma59g00320,
Zosma28g00170, Zosma43g00220, Zosma345g00110, Zosma49g00750, Zosma15g00290, Zosma399g00020, Zosma3g01660, Zosma29g00870, Zosma174g00020, Zosma19g00630, Zosma71g00130, Zosma68g00240, Zosma1g01600, Zosma323g00010, Zosma418g00160, Zosma368g00010, Zosma290g00110, Zosma28g00250, Zosma52g01200, Zosma49g01030, Zosma1g01620, Zosma27g00020, Zosma142g00110, Zosma98g00080, Zosma356g00180,
Zosma220g00160, Zosma42g00480, Zosma215g00330, Zosma4g01420, Zosma122g00620, Zosma166g00620, Zosma162g00480, Zosma172g00330, Zosma6g00080, Zosma98g00200, Zosma26g00800, Zosma14g00880, Zosma29g00620, Zosma159g00210, Zosma17g00960, Zosma44g00340, Zosma202g00150, Zosma32g00790, Zosma116g00840, Zosma10g00120, Zosma259g00040, Zosma106g00230, Zosma186g00280, Zosma6g00600, Zosma186g00120,
Zosma33g00410, Zosma66g00730, Zosma27g00880, Zosma39g00180, Zosma68g00040, Zosma393g00090, Zosma331g00040, Zosma103g00890, Zosma54g00020, Zosma323g00200, Zosma262g00130, Zosma184g00160, Zosma33g00360, Zosma105g00170, Zosma8g01780, Zosma38g01290, Zosma168g00230, Zosma108g00220, Zosma196g00360, Zosma64g00320, Zosma16g00700, Zosma265g00180, Zosma238g00170, Zosma223g00430, Zosma45g00740,
Zosma27g00060, Zosma46g00650, Zosma94g00570, Zosma4g00820, Zosma14g00460, Zosma181g00450, Zosma24g00860, Zosma37g00680, Zosma198g00100, Zosma25g00680, Zosma36g00470, Zosma342g00250, Zosma25g01450, Zosma91g00270, Zosma132g00570, Zosma44g01450, Zosma249g00210, Zosma39g00620, Zosma78g00120, Zosma320g00110, Zosma270g00110, Zosma247g00020, Zosma353g00080, Zosma306g00220, Zosma353g00110,
Zosma47g00220, Zosma59g00670, Zosma141g00240, Zosma22g00700, Zosma119g00120, Zosma109g00230, Zosma78g00850, Zosma1g00550, Zosma3g00880, Zosma53g00570, Zosma161g00100, Zosma195g00150, Zosma8g01980, Zosma147g00110, Zosma11g00470, Zosma44g01060, Zosma66g00490, Zosma4g01080, Zosma42g01280, Zosma8g00670, Zosma176g00170, Zosma340g00150, Zosma1g00970, Zosma103g00540, Zosma46g00400,
Zosma42g00930, Zosma93g00330, Zosma223g00340, Zosma115g00090, Zosma56g00510, Zosma324g00100, Zosma111g00330, Zosma237g00150, Zosma4g01370, Zosma92g00920, Zosma50g00470, Zosma49g00980, Zosma1g03950, Zosma39g00540, Zosma109g00460, Zosma41g00180, Zosma62g00060, Zosma156g00270, Zosma298g00060, Zosma83g00340, Zosma80g00060, Zosma3g02030, Zosma2g00840, Zosma37g00830, Zosma3g01820,
Zosma15g01710, Zosma58g00070, Zosma77g00110, Zosma183g00360, Zosma2g00270, Zosma101g00340, Zosma2082g00020, Zosma243g00010, Zosma3g00650, Zosma1g01000, Zosma28g00910, Zosma379g00080, Zosma342g00130, Zosma13g01250, Zosma5g00770, Zosma80g00190, Zosma303g00150, Zosma318g00080, Zosma78g00660, Zosma303g00090, Zosma166g00660, Zosma5g01100, Zosma545g00080, Zosma1g03920, Zosma57g00400,
Zosma40g00640, Zosma66g00220, Zosma81g00950, Zosma76g00460, Zosma20g00790, Zosma8g00550, Zosma1g01160, Zosma15g00260, Zosma20g00280, Zosma2g01000, Zosma23g01270, Zosma2g00480, Zosma240g00210, Zosma10410g00010, Zosma105g00630, Zosma188g00120, Zosma252g00180, Zosma58g00400, Zosma586g00010, Zosma25g00270, Zosma99g00030, Zosma33g00120, Zosma101g00290, Zosma9g01240, Zosma14g00990,
Zosma1g00390, Zosma3g02040, Zosma258g00250, Zosma41g01370, Zosma91g00540, Zosma37g00800, Zosma105g00140, Zosma234g00070, Zosma38g00860, Zosma154g00380, Zosma95g00310, Zosma153g00080, Zosma101g00730, Zosma486g00150, Zosma6g00390, Zosma205g00400, Zosma50g00140, Zosma71g00020, Zosma21g00100, Zosma64g00490, Zosma86g00170, Zosma23g00990, Zosma240g00080, Zosma7g01280, Zosma98g00380,
Zosma155g00390, Zosma216g00160, Zosma42g00100, Zosma53g00500, Zosma44g00320, Zosma468g00020, Zosma60g00030, Zosma137g00220, Zosma108g00370, Zosma152g00130, Zosma3g01280, Zosma479g00020, Zosma10g01510, Zosma1g01440, Zosma270g00200, Zosma323g00100, Zosma7g00420, Zosma96g00720, Zosma120g00040, Zosma8g01250, Zosma74g00570, Zosma537g00060, Zosma5g02040, Zosma1g00300, Zosma42g01120,
Zosma2g01590, Zosma101g00390, Zosma166g00300, Zosma141g00230, Zosma52g01070, Zosma49g00640, Zosma11g00960, Zosma446g00070, Zosma401g00150, Zosma82g00850, Zosma171g00030, Zosma136g00130, Zosma104g00340, Zosma114g00090, Zosma103g00640, Zosma110g00240, Zosma107g00520, Zosma58g00650, Zosma11g00170, Zosma1g03020, Zosma2g01980, Zosma38g00130, Zosma45g00390, Zosma250g00120, Zosma114g00890,
Zosma103g00900, Zosma192g00280, Zosma133g00690, Zosma97g00930, Zosma2g01350, Zosma38g00080, Zosma79g00310, Zosma241g00050, Zosma21g00090, Zosma77g00940, Zosma11g00430, Zosma39g00330, Zosma85g00560, Zosma150g00100, Zosma41g01060, Zosma137g00280, Zosma60g00020, Zosma48g00790, Zosma381g00030, Zosma17g01130, Zosma452g00050, Zosma222g00230, Zosma342g00010, Zosma240g00070, Zosma338g00190,
Zosma24g01050, Zosma2g00210, Zosma3142g00010, Zosma57g00500, Zosma1g02520, Zosma125g00690, Zosma345g00030, Zosma303g00050, Zosma63g00430, Zosma14g01360, Zosma53g00700, Zosma137g00180, Zosma248g00120, Zosma331g00030, Zosma27g00530, Zosma9g01620, Zosma89g00080, Zosma30g00360, Zosma4g00480, Zosma24g01040, Zosma386g00030, Zosma170g00550, Zosma34g01200, Zosma8g00390, Zosma11g01070,
Zosma170g00440, Zosma320g00030, Zosma33g00140, Zosma4g00360, Zosma214g00430, Zosma277g00130, Zosma193g00250, Zosma43g00640, Zosma104g00140, Zosma278g00020, Zosma162g00720, Zosma77g00900, Zosma114g00520, Zosma183g00110, Zosma63g00690, Zosma261g00230, Zosma48g00130, Zosma182g00380, Zosma177g00350, Zosma78g00840, Zosma35g00400, Zosma29g00680, Zosma174g00190, Zosma248g00410, Zosma161g00430,
Zosma205g00200, Zosma230g00330, Zosma183g00100, Zosma226g00310, Zosma20g00770, Zosma81g00900, Zosma13g00410, Zosma30g01100, Zosma251g00300, Zosma5g02480, Zosma42g00640, Zosma93g00730, Zosma50g00970, Zosma58g00670, Zosma120g00540, Zosma199g00180, Zosma13g01300, Zosma92g00530, Zosma643g00020, Zosma3g00570, Zosma79g00500, Zosma72g00170, Zosma584g00030, Zosma122g00740, Zosma4g00410,
Zosma1g03060, Zosma2g01050, Zosma69g00840, Zosma40g00380, Zosma388g00060, Zosma85g00890, Zosma65g00440, Zosma25g00320, Zosma148g00290, Zosma192g00080, Zosma59g00490, Zosma149g00220, Zosma149g00130, Zosma58g00540, Zosma30g00220, Zosma2g01750, Zosma99g00790, Zosma60g00620, Zosma267g00160, Zosma32g00530, Zosma33g00100, Zosma5g02980, Zosma65g01120, Zosma467g00070, Zosma9g00150,
Zosma33g00050, Zosma5g02050, Zosma200g00190, Zosma238g00110, Zosma53g01060, Zosma96g00510, Zosma490g00010, Zosma307g00120, Zosma2g02670, Zosma97g00450, Zosma395g00020, Zosma83g00310, Zosma6g01360, Zosma220g00190, Zosma124g00310, Zosma134g00200, Zosma26g01160, Zosma547g00020, Zosma44g01180, Zosma10g00250, Zosma126g00020, Zosma11g01120, Zosma8g01300, Zosma53g00280, Zosma27g00160,
Zosma578g00010, Zosma120g00240, Zosma142g00120, Zosma107g00170, Zosma68g00390, Zosma3g00850, Zosma6g01210, Zosma180g00110, Zosma30g00070, Zosma24g00780, Zosma460g00050, Zosma15g01250, Zosma82g00340, Zosma5g01540, Zosma56g00520, Zosma277g00100, Zosma281g00120, Zosma177g00420, Zosma104g00110, Zosma30g01040, Zosma10g01180, Zosma1g01870, Zosma68g00860, Zosma44g00810, Zosma228g00230,
Zosma26g00230, Zosma5g03080, Zosma156g00060, Zosma8g00830, Zosma900g00010, Zosma27g01370, Zosma59g00720, Zosma207g00140, Zosma63g00610, Zosma49g00410, Zosma98g00270, Zosma38g00960, Zosma8g01190, Zosma182g00210, Zosma17g01220, Zosma2g00260, Zosma234g00160, Zosma114g00420, Zosma106g00200, Zosma192g00110, Zosma193g00480, Zosma15g01290, Zosma16g00080, Zosma324g00080, Zosma52g01050,
Zosma1429g00010, Zosma56g01570, Zosma54g01080, Zosma31g00780, Zosma56g00840, Zosma37g01040, Zosma181g00430, Zosma24g01490, Zosma32g00920, Zosma101g00380, Zosma10g01250, Zosma230g00140, Zosma180g00220, Zosma74g00820, Zosma90g00250, Zosma356g00040, Zosma107g00060, Zosma165g00010, Zosma56g00230, Zosma58g00850, Zosma105g00090, Zosma49g00800, Zosma314g00100, Zosma2g00490, Zosma70g00620,
Zosma69g00060, Zosma425g00010, Zosma23g01400, Zosma8g00040, Zosma373g00280, Zosma141g00300, Zosma116g00190, Zosma6g01370, Zosma129g00100, Zosma63g00450, Zosma44g00540, Zosma95g00280, Zosma408g00140, Zosma81g00220, Zosma674g00020, Zosma6g00770, Zosma181g00150, Zosma14g00600, Zosma106g00490, Zosma114g00780, Zosma106g00140, Zosma264g00320, Zosma52g00180, Zosma60g00220, Zosma129g00180,
Zosma27g00780, Zosma93g00560, Zosma178g00040, Zosma23g01020, Zosma2g03160, Zosma26g01370, Zosma58g00250, Zosma14g01210, Zosma48g00250, Zosma89g01040, Zosma56g00530, Zosma6g00480, Zosma133g00460, Zosma54g01010, Zosma175g00490, Zosma623g00040, Zosma48g00010, Zosma82g00880, Zosma201g00110, Zosma761g00020, Zosma65g00360, Zosma375g00050, Zosma248g00380, Zosma20g01360, Zosma27g01340,
Zosma2g00050, Zosma91g00790, Zosma9g00570, Zosma223g00490, Zosma258g00130, Zosma12g00560, Zosma42g00700, Zosma32g00040, Zosma16g01450, Zosma11g00180, Zosma26g00650, Zosma79g00700, Zosma52g00270, Zosma47g00180, Zosma27g00070, Zosma25g01550, Zosma77g00170, Zosma166g00010, Zosma44g00450, Zosma297g00060, Zosma89g01050, Zosma164g00210, Zosma235g00080, Zosma16g01790, Zosma53g00470,
Zosma202g00050, Zosma271g00020, Zosma39g00660, Zosma144g00310, Zosma154g00100, Zosma10g00020, Zosma2g00770, Zosma146g00130, Zosma237g00050, Zosma6g00110, Zosma78g00460, Zosma66g00150, Zosma125g00700, Zosma189g00300, Zosma9g00630, Zosma70g00380, Zosma86g00120, Zosma122g00890, Zosma82g00530, Zosma374g00100, Zosma144g00110, Zosma44g00310, Zosma112g00620, Zosma361g00060, Zosma13g00490,
Zosma121g00690, Zosma31g00730, Zosma303g00120, Zosma33g01350, Zosma59g00440, Zosma57g00410, Zosma721g00010, Zosma86g00690, Zosma1g02260, Zosma153g00040, Zosma366g00040, Zosma30g00700, Zosma438g00030, Zosma409g00110, Zosma486g00010, Zosma85g00200, Zosma1g03610, Zosma157g00200, Zosma113g00340, Zosma5g00720, Zosma38g00310, Zosma161g00150, Zosma179g00230, Zosma168g00140, Zosma12g00140,
Zosma218g00010, Zosma85g00190, Zosma288g00300, Zosma1g00380, Zosma425g00170, Zosma101g00310, Zosma93g00190, Zosma56g00700, Zosma53g00030, Zosma181g00020, Zosma136g00250, Zosma85g00510, Zosma231g00200, Zosma93g00500, Zosma9g01310, Zosma1g00730, Zosma159g00270

Regulon: Zosma141g00210 targets
